Organism: Phyllostachys edulis
Source: MapMan bin assignment (PLAZA 5.0)

Genes assigned to this bin (1):
- PH02Gene43755

MapMan bin: Protein modification > lipidation > glycophosphatidylinositol (GPI) anchor addition > GPI pre-assembly > N-acetylglucosaminyl-phosphatidylinositol de-N-acetylase (PIG-L)
Identifier: 18.3.4.1.2
Parent bin: Protein modification > lipidation > glycophosphatidylinositol (GPI) anchor addition > GPI pre-assembly
